Folate biosynthesis - Alloactinosynnema sp. L-07
KEGG pathway alo00790
Organism: Alloactinosynnema sp. L-07 (Prokaryotes > Bacteria > Actinomycetota > Alloactinosynnema)
Genes are placed on KEGG's reference pathway by orthology. The organism may not use every step.
Class: Metabolism > Metabolism of cofactors and vitamins

Tetrahydrofolate biosynthesis, GTP => THF (module M00126, partly present):
1) GTP => Formamidopyrimidine nucleoside triphosphate. GTP + H2O <=> Formamidopyrimidine nucleoside triphosphate (R00428, EC 3.5.4.16). Catalysed by GTP cyclohydrolase IA: CRK61133.
2) Formamidopyrimidine nucleoside triphosphate => 2,5-Diaminopyrimidine nucleoside triphosphate. Formamidopyrimidine nucleoside triphosphate + H2O <=> 2,5-Diaminopyrimidine nucleoside triphosphate + Formate (R05046, EC 3.5.4.16). Catalysed by GTP cyclohydrolase IA: CRK61133.
3) 2,5-Diaminopyrimidine nucleoside triphosphate <=> 2,5-Diamino-6-(5'-triphosphoryl-3',4'-trihydroxy-2'-oxopentyl)-amino-4-oxopyrimidine (R05048, EC 3.5.4.16). Catalysed by GTP cyclohydrolase IA: CRK61133.
4) 2,5-Diamino-6-(5'-triphosphoryl-3',4'-trihydroxy-2'-oxopentyl)-amino-4-oxopyrimidine => 7,8-Dihydroneopterin 3'-triphosphate. 7,8-Dihydroneopterin 3'-triphosphate + H2O <=> 2,5-Diamino-6-(5'-triphosphoryl-3',4'-trihydroxy-2'-oxopentyl)-amino-4-oxopyrimidine (R04639, EC 3.5.4.16). Catalysed by GTP cyclohydrolase IA: CRK61133.
5) 7,8-Dihydroneopterin 3'-triphosphate => Dihydroneopterin phosphate. Reaction R04638. No gene is listed for this step.
6) Dihydroneopterin phosphate => 7,8-Dihydroneopterin. Reaction R04621. No gene is listed for this step.
- Alternative to steps 5-6: 7,8-Dihydroneopterin 3'-triphosphate => 7,8-Dihydroneopterin. 7,8-Dihydroneopterin 3'-triphosphate + 3 H2O <=> 7,8-Dihydroneopterin + 3 Orthophosphate (R04620, EC 3.1.3.1). Catalysed by alkaline phosphatase D: CRK55411, CRK58821.
7) 7,8-Dihydroneopterin => 6-(Hydroxymethyl)-7,8-dihydropterin. 7,8-Dihydroneopterin <=> Glycolaldehyde + 6-(Hydroxymethyl)-7,8-dihydropterin (R03504, EC 4.1.2.25). Catalysed by 7,8-dihydroneopterin aldolase/epimerase/oxygenase: CRK61135.
8) 6-(Hydroxymethyl)-7,8-dihydropterin => 6-Hydroxymethyl-7,8-dihydropterin diphosphate. ATP + 6-(Hydroxymethyl)-7,8-dihydropterin <=> AMP + 6-Hydroxymethyl-7,8-dihydropterin diphosphate (R03503, EC 2.7.6.3). Catalysed by 2-amino-4-hydroxy-6-hydroxymethyldihydropteridine diphosphokinase: CRK61136.
9) From the product of step 7: 6-(Hydroxymethyl)-7,8-dihydropterin => Dihydropteroate. 6-(Hydroxymethyl)-7,8-dihydropterin + 4-Aminobenzoate <=> Dihydropteroate + H2O (R03066, EC 2.5.1.15). Catalysed by dihydropteroate synthase: CRK61134, CRK61688.
10) From the product of step 8: 6-Hydroxymethyl-7,8-dihydropterin diphosphate => Dihydropteroate. 6-Hydroxymethyl-7,8-dihydropterin diphosphate + 4-Aminobenzoate <=> Diphosphate + Dihydropteroate (R03067, EC 2.5.1.15). Catalysed by dihydropteroate synthase: CRK61134, CRK61688.
11) Dihydropteroate => Dihydrofolate. ATP + Dihydropteroate + L-Glutamate <=> ADP + Orthophosphate + Dihydrofolate (R02237, EC 6.3.2.12, 6.3.2.17). Catalysed by dihydrofolate synthase / folylpolyglutamate synthase: CRK55402.
12) Dihydrofolate <=> Tetrahydrofolate. Reaction R00936 or R00939. No gene is listed for this step.

PreQ1 biosynthesis, GTP => 7-Aminomethyl-7-deazaguanine (module M00988, partly present):
1) GTP => Formamidopyrimidine nucleoside triphosphate. Reaction R00428 (CRK61133), as in step 1 of module M00126.
2) Formamidopyrimidine nucleoside triphosphate => 2,5-Diaminopyrimidine nucleoside triphosphate. Reaction R05046 (CRK61133), as in step 2 of module M00126.
3) 2,5-Diaminopyrimidine nucleoside triphosphate => 2,5-Diamino-6-(5'-triphosphoryl-3',4'-trihydroxy-2'-oxopentyl)-amino-4-oxopyrimidine. Reaction R05048 (CRK61133), as in step 3 of module M00126.
4) 2,5-Diamino-6-(5'-triphosphoryl-3',4'-trihydroxy-2'-oxopentyl)-amino-4-oxopyrimidine => 7,8-Dihydroneopterin 3'-triphosphate. Reaction R04639 (CRK61133), as in step 4 of module M00126.
5) 7,8-Dihydroneopterin 3'-triphosphate => 6-Carboxy-5,6,7,8-tetrahydropterin. 7,8-Dihydroneopterin 3'-triphosphate + H2O <=> 6-Carboxy-5,6,7,8-tetrahydropterin + Acetaldehyde + Triphosphate (R09959, EC 4.1.2.50). Catalysed by 6-pyruvoyltetrahydropterin/6-carboxytetrahydropterin synthase: CRK55219, CRK55238.
6) 6-Carboxy-5,6,7,8-tetrahydropterin => 7-Carboxy-7-carbaguanine. 6-Carboxy-5,6,7,8-tetrahydropterin <=> 7-Carboxy-7-carbaguanine + Ammonia (R10002, EC 4.3.99.3). Catalysed by 7-carboxy-7-deazaguanine synthase: CRK55220.
7) 7-Carboxy-7-carbaguanine => 7-Cyano-7-carbaguanine. 2 ATP + Ammonia + 7-Carboxy-7-carbaguanine <=> 2 AMP + 2 Diphosphate + 7-Cyano-7-carbaguanine (R09978, EC 6.3.4.20). Catalysed by 7-cyano-7-deazaguanine synthase: CRK55202, CRK55222.
8) 7-Cyano-7-carbaguanine => 7-Aminomethyl-7-carbaguanine. Reaction R07605. No gene is listed for this step.

Further reactions:
- GTP => 2,5-Diamino-6-(5-phospho-D-ribosylamino)pyrimidin-4(3H)-one. GTP + 4 H2O <=> Formate + 2,5-Diamino-6-(5-phospho-D-ribosylamino)pyrimidin-4(3H)-one + 2 Orthophosphate (R00425, EC 3.5.4.25). Catalysed by GTP cyclohydrolase II: CRK55064; 3,4-dihydroxy 2-butanone 4-phosphate synthase / GTP cyclohydrolase II: CRK55064, CRK56304.
- 7,8-Dihydroneopterin 3'-triphosphate => 6-Pyruvoyltetrahydropterin. 7,8-Dihydroneopterin 3'-triphosphate <=> 6-Pyruvoyltetrahydropterin + Triphosphate (R04286, EC 4.2.3.12). Catalysed by 6-pyruvoyltetrahydropterin/6-carboxytetrahydropterin synthase: CRK55219, CRK55238.
- GTP => (8S)-3',8-Cyclo-7,8-dihydroguanosine 5'-triphosphate. GTP + S-Adenosyl-L-methionine + Reduced acceptor <=> (8S)-3',8-Cyclo-7,8-dihydroguanosine 5'-triphosphate + 5'-Deoxyadenosine + L-Methionine + Acceptor (R09394, EC 4.1.99.22). Catalysed by GTP 3',8-cyclase: CRK61290.
- (8S)-3',8-Cyclo-7,8-dihydroguanosine 5'-triphosphate => Precursor Z. (8S)-3',8-Cyclo-7,8-dihydroguanosine 5'-triphosphate + H2O <=> Precursor Z + Diphosphate (R11372, EC 4.6.1.17). Catalysed by cyclic pyranopterin monophosphate synthase: CRK61284.
- Adenylated molybdopterin => Molybdoenzyme molybdenum cofactor. Adenylated molybdopterin + Molybdate <=> Molybdoenzyme molybdenum cofactor + AMP + H2O (R09735, EC 2.10.1.1). Catalysed by molybdopterin molybdotransferase: CRK61256, CRK61440.
- 7,8-Dihydroneopterin => 7,8-Dihydroxanthopterin. 7,8-Dihydroneopterin + Oxygen <=> 7,8-Dihydroxanthopterin + Formate + Glycolaldehyde (R11037, EC 1.13.11.81). Catalysed by 7,8-dihydroneopterin aldolase/epimerase/oxygenase: CRK61135.
- 7,8-Dihydroneopterin <=> 7,8-Dihydromonapterin (R11073, EC 5.1.99.8). Catalysed by 7,8-dihydroneopterin aldolase/epimerase/oxygenase: CRK61135.
- Tetrahydrofolate <=> THF-L-glutamate. ATP + Tetrahydrofolate + L-Glutamate <=> ADP + Orthophosphate + THF-L-glutamate (R00942, EC 6.3.2.17). Catalysed by dihydrofolate synthase / folylpolyglutamate synthase: CRK55402.
- 4a-Hydroxytetrahydrobiopterin => Dihydrobiopterin. 4a-Hydroxytetrahydrobiopterin <=> Dihydrobiopterin + H2O (R04734, EC 4.2.1.96). Catalysed by 4a-hydroxytetrahydrobiopterin dehydratase: CRK56209, CRK61638.
- Chorismate => 4-Amino-4-deoxychorismate. Chorismate + L-Glutamine <=> 4-Amino-4-deoxychorismate + L-Glutamate (R01716, EC 2.6.1.85). Catalysed by para-aminobenzoate synthetase component II: CRK60743; para-aminobenzoate synthetase: CRK56326.
- 4-Amino-4-deoxychorismate => 4-Aminobenzoate. 4-Amino-4-deoxychorismate <=> 4-Aminobenzoate + Pyruvate (R05553, EC 4.1.3.38). Catalysed by 4-amino-4-deoxychorismate lyase: CRK60417.
- THF-polyglutamate <=> THF-polyglutamate. ATP + THF-polyglutamate(n) + L-Glutamate <=> ADP + Orthophosphate + THF-polyglutamate(n+1) (R04241, EC 6.3.2.17). Catalysed by dihydrofolate synthase / folylpolyglutamate synthase: CRK55402.
